C4 photosynthetic carbon assimilation cycle, NAD-ME type in Pylaiella littoralis
Subsystem of 16bestgem Pylaiella littoralis, a genome-scale metabolic model of Pylaiella littoralis. It holds 9 reactions and 35 genes.

reaction | equation | compartment | EC | gene rule | PMID
1.1.1.39-RXN: (S)-Malate:NADP+ oxidoreductase(oxaloacetate-decarboxylating) | (S)-malate + NAD+ -> NADH + pyruvate + CO2 | cytosol | - | (P_littoralis_Contig149_1_3) or (P_littoralis_Contig203_76_2) or (P_littoralis_Contig642_16_1) or (P_littoralis_Contig187_1_1) | -
ALANINE-AMINOTRANSFERASE-RXN: L-alanine:2-oxoglutarate aminotransferase | 2-oxoglutarate + L-alanine <-> L-glutamate + pyruvate | cytosol | - | (P_littoralis_Contig2_87_1 and P_littoralis_Contig159_86_1) or (P_littoralis_Contig159_86_1) or (P_littoralis_Contig2_87_1) or (P_littoralis_Contig312_24_31) or (P_littoralis_Contig1455_8_1) | -
ASPAMINOTRANS-RXN: L-Aspartate:2-oxoglutarate aminotransferase | L-aspartate + 2-oxoglutarate <-> oxaloacetate + L-glutamate | cytosol | - | (P_littoralis_Contig159_52_1) or (P_littoralis_Contig239_5_1) or (P_littoralis_Contig81_173_1) or (P_littoralis_Contig97_93_2) or (P_littoralis_Contig286_56_1) or (P_littoralis_Contig116_118_4) | -
RXN-13697: L-Aspartate:2-oxoglutarate aminotransferase | 2-oxoglutarate + L-aspartate <-> oxaloacetate + L-glutamate | cytosol | - | (P_littoralis_Contig239_5_1) or (P_littoralis_Contig159_52_1) or (P_littoralis_Contig81_173_1) or (P_littoralis_Contig97_93_2) | -
RXN-13698: L-Alanine:2-oxoglutarate aminotransferase | 2-oxoglutarate + L-alanine <-> L-glutamate + pyruvate | cytosol | - | (P_littoralis_Contig159_86_1) or (P_littoralis_Contig2_87_1) or (P_littoralis_Contig312_24_31) or (P_littoralis_Contig2_87_1 and P_littoralis_Contig159_86_1) or (P_littoralis_Contig1455_8_1) | -
PYRUVATEORTHOPHOSPHATE-DIKINASE-RXN: ATP:pyruvate,orthophosphate phosphotransferase | pyruvate + phosphate + ATP <-> H+ + phosphoenolpyruvate + AMP + diphosphate | cytosol | - | P_littoralis_Contig402_57_2 | -
PEPCARBOX-RXN: phosphoenolpyruvate carboxylase | phosphoenolpyruvate + hydrogencarbonate -> phosphate + oxaloacetate | cytosol | - | (P_littoralis_Contig111_98_1) or (P_littoralis_Contig69_95_2) | -
MALATE-DEH-RXN: (S)-malate:NAD+ oxidoreductase | (S)-malate + NAD+ <-> oxaloacetate + NADH + H+ | cytosol | - | (P_littoralis_Contig23_117_3) or (P_littoralis_Contig548_13_1) or (P_littoralis_Contig36_151_1) or (P_littoralis_Contig65_30_2) or (P_littoralis_Contig543_39_1) or (P_littoralis_Contig36_151_1 and P_littoralis_Contig543_39_1) or (P_littoralis_Contig462_43_5) | -
RXN0-5224: Carbonic acid hydro-lyase | hydrogencarbonate + H+ <-> CO2 + H2O | cytosol | - | (P_littoralis_Contig884_31_1 and P_littoralis_Contig278_21_1 and P_littoralis_Contig278_8_3) or (P_littoralis_Contig471_10_2) or (P_littoralis_Contig215_38_3) or (P_littoralis_Contig33_104_1) or (P_littoralis_Contig35_188_4) or (P_littoralis_Contig1055_1_1 and P_littoralis_Contig1055_8_3 and P_littoralis_Contig210_41_2) or (P_littoralis_Contig1055_8_3 and P_littoralis_Contig210_41_2 and P_littoralis_Contig884_31_1 and P_littoralis_Contig278_21_1 and P_littoralis_Contig1055_1_1 and P_littoralis_Contig278_8_3) or (P_littoralis_Contig35_188_4 and P_littoralis_Contig471_10_2) or (P_littoralis_Contig189_27_1) or (P_littoralis_Contig161_79_1) | -

Genes: P_littoralis_Contig149_1_3, P_littoralis_Contig203_76_2, P_littoralis_Contig642_16_1, P_littoralis_Contig187_1_1, P_littoralis_Contig2_87_1, P_littoralis_Contig159_86_1, P_littoralis_Contig312_24_31, P_littoralis_Contig1455_8_1, P_littoralis_Contig159_52_1, P_littoralis_Contig239_5_1, P_littoralis_Contig81_173_1, P_littoralis_Contig97_93_2, P_littoralis_Contig286_56_1, P_littoralis_Contig116_118_4, P_littoralis_Contig23_117_3, P_littoralis_Contig548_13_1, P_littoralis_Contig36_151_1, P_littoralis_Contig65_30_2, P_littoralis_Contig543_39_1, P_littoralis_Contig462_43_5, P_littoralis_Contig111_98_1, P_littoralis_Contig69_95_2, P_littoralis_Contig402_57_2, P_littoralis_Contig884_31_1, P_littoralis_Contig278_21_1, P_littoralis_Contig278_8_3, P_littoralis_Contig471_10_2, P_littoralis_Contig215_38_3, P_littoralis_Contig33_104_1, P_littoralis_Contig35_188_4, P_littoralis_Contig1055_1_1, P_littoralis_Contig1055_8_3, P_littoralis_Contig210_41_2, P_littoralis_Contig189_27_1, P_littoralis_Contig161_79_1